A KEGG organism pathway
Organism: Marasmius oreades (fairy-ring mushroom) (Eukaryotes > Fungi > Basidiomycetes > Agaricomycetes)
The steps and any description are KEGG's general ones. This genome's genes are matched to them by orthology.

Reaction sequence 1:
(1) Glycine => 5-Aminolevulinate. Succinyl-CoA + Glycine <=> 5-Aminolevulinate + CoA + CO2 (R00830, EC 2.3.1.37). Catalysed by 5-aminolevulinate synthase: HEM1 (66073626).
(2) 5-Aminolevulinate => Porphobilinogen. 2 5-Aminolevulinate <=> Porphobilinogen + 2 H2O (R00036, EC 4.2.1.24). Catalysed by porphobilinogen synthase: HEM2 (66069705).
(3) Porphobilinogen => Hydroxymethylbilane. 4 Porphobilinogen + H2O <=> Hydroxymethylbilane + 4 Ammonia (R00084, EC 2.5.1.61). Catalysed by hydroxymethylbilane synthase: E1B28_009819 (66078895).
(4) Hydroxymethylbilane => Uroporphyrinogen III. Hydroxymethylbilane <=> Uroporphyrinogen III + H2O (R03165, EC 4.2.1.75). Catalysed by uroporphyrinogen-III synthase: E1B28_013375 (66082450).
(5) Uroporphyrinogen III => Coproporphyrinogen III. Uroporphyrinogen III <=> Coproporphyrinogen III + 4 CO2 (R03197, EC 4.1.1.37). Catalysed by uroporphyrinogen decarboxylase: E1B28_004078 (66073154).
(6) Coproporphyrinogen III => Protoporphyrinogen IX. Coproporphyrinogen III + Oxygen <=> Protoporphyrinogen IX + 2 CO2 + 2 H2O (R03220, EC 1.3.3.3). Catalysed by coproporphyrinogen III oxidase: E1B28_009182 (66078258).
(7) Protoporphyrinogen IX => Protoporphyrin. Protoporphyrinogen IX + 3 Oxygen <=> Protoporphyrin + 3 Hydrogen peroxide (R03222, EC 1.3.3.4). Catalysed by protoporphyrinogen/coproporphyrinogen III oxidase: E1B28_005763 (66074839).
(8) Protoporphyrin => Heme. Protoporphyrin + Fe2+ <=> Heme + 2 H+ (R00310, EC 4.98.1.1). Catalysed by protoporphyrin/coproporphyrin ferrochelatase: E1B28_000484 (66069560).

Reaction sequence 2 (genes listed for only part of it):
(1) L-Glutamyl-tRNA(Glu) => (S)-4-Amino-5-oxopentanoate. Reaction R04109. No gene is listed for this step.
(2) (S)-4-Amino-5-oxopentanoate => 5-Aminolevulinate. Reaction R02272. No gene is listed for this step.
(3) 5-Aminolevulinate => Porphobilinogen. Reaction R00036 (HEM2), as in step 2 of reaction sequence 1.
(4) Porphobilinogen => Hydroxymethylbilane. Reaction R00084 (E1B28_009819), as in step 3 of reaction sequence 1.
(5) Hydroxymethylbilane => Uroporphyrinogen III. Reaction R03165 (E1B28_013375), as in step 4 of reaction sequence 1.
(6) Uroporphyrinogen III => Precorrin 2. 2 S-Adenosyl-L-methionine + Uroporphyrinogen III <=> 2 S-Adenosyl-L-homocysteine + Precorrin 2 (R03194, EC 2.1.1.107). Catalysed by uroporphyrin-III C-methyltransferase: E1B28_008561 (66077637).
(7) Precorrin 2 => Sirohydrochlorin. Precorrin 2 + NAD+ <=> Sirohydrochlorin + NADH + H+ (R03947, EC 1.3.1.76). Catalysed by precorrin-2 dehydrogenase / sirohydrochlorin ferrochelatase: E1B28_008890 (66077966).
(8) Sirohydrochlorin => Siroheme. Siroheme + 2 H+ <=> Fe2+ + Sirohydrochlorin (R02864, EC 4.99.1.4). Catalysed by precorrin-2 dehydrogenase / sirohydrochlorin ferrochelatase: E1B28_008890.

Reaction sequence 3 (genes listed for only part of it):
(1) L-Glutamyl-tRNA(Glu) => (S)-4-Amino-5-oxopentanoate. Reaction R04109. No gene is listed for this step.
(2) (S)-4-Amino-5-oxopentanoate => 5-Aminolevulinate. Reaction R02272. No gene is listed for this step.
(3) 5-Aminolevulinate => Porphobilinogen. Reaction R00036 (HEM2), as in step 2 of reaction sequence 1.
(4) Porphobilinogen => Hydroxymethylbilane. Reaction R00084 (E1B28_009819), as in step 3 of reaction sequence 1.
(5) Hydroxymethylbilane => Uroporphyrinogen III. Reaction R03165 (E1B28_013375), as in step 4 of reaction sequence 1.
(6) Uroporphyrinogen III => Coproporphyrinogen III. Reaction R03197 (E1B28_004078), as in step 5 of reaction sequence 1.
(7) Coproporphyrinogen III => Coproporphyrin III. Coproporphyrinogen III + 3 Oxygen <=> Coproporphyrin III + 3 Hydrogen peroxide (R04178, EC 1.3.3.15). Catalysed by protoporphyrinogen/coproporphyrinogen III oxidase: E1B28_005763.
(8) Coproporphyrin III => Fe-coproporphyrin III. Fe-coproporphyrin III + 2 H+ <=> Coproporphyrin III + Fe2+ (R11329, EC 4.99.1.9). Catalysed by protoporphyrin/coproporphyrin ferrochelatase: E1B28_000484.
(9) Fe-coproporphyrin III => Heme. Reaction R11522. No gene is listed for this step.

Further reactions:
* L-Glutamate => L-Glutamyl-tRNA(Glu). tRNA(Glu) + L-Glutamate + ATP <=> L-Glutamyl-tRNA(Glu) + Diphosphate + AMP (R05578, EC 6.1.1.17). Catalysed by glutamyl-tRNA synthetase: E1B28_009076 (66078152), E1B28_013321 (66082396).
* Uroporphyrinogen I => Coproporphyrinogen I. Uroporphyrinogen I <=> Coproporphyrinogen I + 4 CO2 (R04972, EC 4.1.1.37). Catalysed by uroporphyrinogen decarboxylase: E1B28_004078.
* Fe2+ => Fe3+. Oxygen + 4 Fe2+ + 4 H+ <=> 4 Fe3+ + 2 H2O (R00078, EC 1.16.3.1). Catalysed by frataxin: E1B28_001301 (66070377).
* Heme => Cytochrome c. Cytochrome c <=> Apocytochrome c + Heme (R02480, EC 4.4.1.17). Catalysed by cytochrome c heme-lyase: E1B28_002638 (66071714), E1B28_007672 (66076748).
* Heme => Heme O. Heme + H2O + trans,trans-Farnesyl diphosphate <=> Heme O + Diphosphate (R07411, EC 2.5.1.141). Catalysed by heme o synthase: E1B28_011341 (66080416).
* Heme O => Heme A. Heme O + H2O + 2 Acceptor <=> Heme A + 2 Reduced acceptor (R07412, EC 1.17.99.9). Catalysed by heme a synthase: E1B28_004601 (66073677).
* Heme => Biliverdin + Fe2+. Heme + 6 Reduced ferredoxin + 3 Oxygen + 6 H+ <=> Biliverdin + Fe2+ + CO + 6 Oxidized ferredoxin + 3 H2O (R11579, EC 1.14.15.20). Catalysed by heme oxygenase (biliverdin-producing, ferredoxin): E1B28_012194 (66081269).

The pathway described above: Porphyrin metabolism - Marasmius oreades (fairy-ring mushroom)
KEGG pathway more00860
Class: Metabolism > Metabolism of cofactors and vitamins

Porphyrins are a group of chemical compounds with the backbone ring structure consisting of four linked pyrrole units. Metal complexes of porphyrins, as well as those of corrinoids with the one-carbon shorter ring structure, play important biological roles. They include iron-containing heme, magnesium-containing chlorophyll, nickel-containing coenzyme F430 and cobalt-containing cobamide (such as vitamin B12 coenzyme) as shown in this map.

Modules complete in this genome:
* Heme biosynthesis, animals and fungi, glycine => heme (M00868)
